AGORA2 Neisseria subflava NJ9703: Glycine, serine, alanine, and threonine metabolism
Organism: Neisseria subflava NJ9703
15 reactions and 20 genes.
Reactions are grouped by the subsystem they have in other AGORA2 strains.

- L-aspartate + ATP => 4-Phospho-L-aspartate + ADP in the cytoplasm. aspartate kinase, irreversible, encoded by 546268.4.514.peg.
- L-Aspartate 4-semialdehyde + NADP+ + phosphate <=> 4-Phospho-L-aspartate + H+ + NADPH in the cytoplasm. aspartate-semialdehyde dehydrogenase (EC 1.2.1.11), encoded by 546268.4.419_2.peg.
- Choline + NAD+ => betaine aldehyde + H+ + NADH in the cytoplasm. choline dehydrogenase (EC 1.1.1.-, 1.1.1.1), encoded by g.2187.peg.1468 or g.2187.peg.982 or g.2187.peg.74 or g.2187.peg.1574.
- H+ + 3-hydroxypyruvate + NADH <=> D-glycerate + NAD+ in the cytoplasm. glycerate dehydrogenase (EC 1.1.1.29), encoded by g.2187.peg.1979.
- L-homoserine + NAD+ <=> L-Aspartate 4-semialdehyde + H+ + NADH in the cytoplasm. homoserine dehydrogenase (NADH) (EC 1.1.1.3), encoded by 546268.4.1586.peg.
- L-homoserine + NADP+ <=> L-Aspartate 4-semialdehyde + H+ + NADPH in the cytoplasm. homoserine dehydrogenase (NADPH) (EC 1.1.1.3), encoded by 546268.4.1586.peg.
- ATP + L-homoserine => ADP + H+ + O-phosphonato-L-homoserine(2-) in the cytoplasm. homoserine kinase (EC 2.7.1.39), encoded by 546268.4.2192_6.peg.
- H2O + O-phosphonato-L-homoserine(2-) => phosphate + L-threonine in the cytoplasm. Threonine Synthase (EC 4.2.3.1), encoded by 546268.4.1186.peg.
- L-threonine => 2-Oxobutanoate + Ammonium in the cytoplasm. L-Threonine Deaminase (EC 4.3.1.19), encoded by 546268.4.1766_1.peg.
- 3-phosphonatooxypyruvate(3-) + L-glutamate => 2-Oxoglutarate + O-Phospho-L-serine in the cytoplasm. Phosphoserine Transaminase (EC 2.6.1.52), encoded by 546268.4.536_2.peg.
- H2O + O-Phospho-L-serine => phosphate + L-serine in the cytoplasm. Phosphoserine Phosphatase (L-Serine) (EC 3.1.3.3), encoded by 546268.4.1076_4.peg or 546268.4.52_4.peg.
- L-serine + 5,6,7,8-Tetrahydrofolate <=> Glycine + H2O + 5,10-Methylenetetrahydrofolate in the cytoplasm. Glycine Hydroxymethyltransferase, Reversible (EC 2.1.2.1), encoded by 546268.4.1208.peg.
- Glycine + H+ + Lipoylprotein => S-Aminomethyldihydrolipoylprotein + CO2 in the cytoplasm. glycine-cleavage complex (EC 1.4.4.2), encoded by g.2187.peg.2198.
- S-Aminomethyldihydrolipoylprotein + 5,6,7,8-Tetrahydrofolate => Dihydrolipolprotein + 5,10-Methylenetetrahydrofolate + Ammonium in the cytoplasm. glycine cleavage complex (EC 2.1.2.10), encoded by (g.2187.peg.2147 and g.2187.peg.2202) or g.2187.peg.1983.
- Dihydrolipolprotein + NAD+ => H+ + Lipoylprotein + NADH in the cytoplasm. glycine-cleavage complex (EC 1.8.1.4), encoded by g.2187.peg.747 or (g.2187.peg.2198 and g.2187.peg.2147) or (unknown gene and g.2187.peg.2147 and unknown gene).